EMBL GEMs Streptomyces alboflavus MDJK44: Pyrimidine metabolism
Organism: Streptomyces alboflavus MDJK44
3 reactions and 2 genes.
The model file names no subsystems; reactions are grouped by the subsystem or pathway that their identifiers have in BiGG, VMH, KEGG or MetaCyc, so a group may be only a fragment of its pathway.

reaction | equation | compartment | EC | gene rule | PMID
DCTP deaminase | CTP + H+ + H2O => Ammonium + UTP | cytosol | 3.5.4.13 | dcd [WP_030362097_1] | -
ITP:cytidine 5'-phosphotransferase | Cytidine + ITP => CMP + H+ + IDP | cytosol | 2.7.1.48 | WP_087884252.1 | -
Uridine kinase (ITP:Uridine) | ITP + Uridine => H+ + IDP + UMP | cytosol | 2.7.1.48 | WP_087884252.1 | -

Genes: dcd, WP_087884252.1